# Glutathione metabolism - Roseobacter algicola (ex Choi et al. 2025) (nom. illeg.)
KEGG pathway ralg00480
Organism: Roseobacter algicola (ex Choi et al. 2025) (nom. illeg.) (Prokaryotes > Bacteria > Alphaproteobacteria > Roseobacter)
The steps and any description are KEGG's general ones. This genome's genes are matched to them by orthology.
Only part of this genome's gene assignments is listed here.
Class: Metabolism > Metabolism of other amino acids

## Glutathione biosynthesis, glutamate => glutathione (module M00118, complete in this genome)
1) L-Glutamate => gamma-L-Glutamyl-L-cysteine. ATP + L-Glutamate + L-Cysteine <=> ADP + Orthophosphate + gamma-L-Glutamyl-L-cysteine (R00894, EC 6.3.2.2). Catalysed by glutamate---cysteine ligase: AB4K19_008825.
2) gamma-L-Glutamyl-L-cysteine => Glutathione. ATP + gamma-L-Glutamyl-L-cysteine + Glycine <=> ADP + Orthophosphate + Glutathione (R00497, EC 6.3.2.3). Catalysed by glutathione synthase: gshB (AB4K19_019105).

## Modules complete in this genome
Glutathione biosynthesis, glutamate => glutathione (M00118)
